# Starch and sucrose metabolism - Bifidobacterium scardovii
KEGG pathway bsca00500
Organism: Bifidobacterium scardovii (Prokaryotes > Bacteria > Actinomycetota > Bifidobacterium)
The steps and any description are KEGG's general ones. This genome's genes are matched to them by orthology.
Class: Metabolism > Carbohydrate metabolism

## Glycogen degradation, glycogen => glucose-6P (module M00855, complete in this genome)
Step 1: Starch => D-Glucose 1-phosphate. Starch + Orthophosphate <=> Amylose + D-Glucose 1-phosphate (R02111, EC 2.4.1.1). Catalysed by glycogen phosphorylase: BBSC_0058; 4-alpha-glucanotransferase: BBSC_0496, BBSC_2491; pullulanase: BBSC_2489.
Step 2: D-Glucose 1-phosphate <=> D-Glucose 6-phosphate (R08639, EC 5.4.2.2). Catalysed by phosphoglucomutase: BBSC_0573.

## Trehalose biosynthesis, D-glucose-1P => trehalose (module M00565, partly present)
Step 1: D-Glucose 1-phosphate => ADP-glucose. ATP + D-Glucose 1-phosphate <=> Diphosphate + ADP-glucose (R00948, EC 2.7.7.27). Catalysed by glucose-1-phosphate adenylyltransferase: BBSC_1213.
Step 2: ADP-glucose => Amylose. Reaction R02421. No gene is listed for this step.
Step 3: Amylose <=> Starch (R02110, EC 2.4.1.18). Catalysed by 1,4-alpha-glucan branching enzyme: BBSC_1411.
Step 4: Starch => Maltodextrin. Starch + n H2O <=> (n+1) Maltodextrin (R11261, EC 3.2.1.68). Catalysed by isoamylase: BBSC_1394, BBSC_0499.
Step 5: Maltodextrin <=> 1-alpha-D-[(1->4)-alpha-D-Glucosyl](n-1)-alpha-D-glucopyranoside. Reaction R01824. No gene is listed for this step.
Step 6: 1-alpha-D-[(1->4)-alpha-D-Glucosyl](n-1)-alpha-D-glucopyranoside => alpha,alpha-Trehalose. Reaction R11256. No gene is listed for this step.

## Further reactions
  D-Glucose 1-phosphate => UDP-glucose. UTP + D-Glucose 1-phosphate <=> Diphosphate + UDP-glucose (R00289, EC 2.7.7.9). Catalysed by UTP--glucose-1-phosphate uridylyltransferase: BBSC_1301.
  D-Glucose => D-Glucose 6-phosphate. ATP + D-Glucose <=> ADP + D-Glucose 6-phosphate (R00299, EC 2.7.1.2). Catalysed by glucokinase: BBSC_0635, BBSC_1786.
  D-Glucose 6-phosphate <=> D-Fructose 6-phosphate (R00771, EC 5.3.1.9). Catalysed by glucose-6-phosphate isomerase: BBSC_2153.
  D-Glucose 1-phosphate + ADP-glucose => alpha-Maltose 1-phosphate. ADP-glucose + D-Glucose 1-phosphate <=> ADP + alpha-Maltose 1-phosphate (R11530, EC 2.4.1.342). Catalysed by alpha-maltose-1-phosphate synthase: BBSC_1242.
  alpha-Maltose 1-phosphate => Amylose. alpha-Maltose 1-phosphate + Amylose(n) <=> Orthophosphate + Amylose(n+2) (R09994, EC 2.4.99.16). Catalysed by starch synthase (maltosyl-transferring): BBSC_0306.
  Cellobiose => D-Glucose. Cellobiose + H2O <=> 2 D-Glucose (R00306, EC 3.2.1.21). Catalysed by beta-glucosidase: BBSC_0885, BBSC_0825, BBSC_2546, BBSC_2550, BBSC_2553, BBSC_2440, BBSC_1965, BBSC_1970, BBSC_0883; beta-glucosidase: BBSC_0151.
  Cellodextrin => Cellobiose + D-Glucose. Cellodextrin + (n-2) H2O <=> (n-2) D-Glucose + Cellobiose (R02887, EC 3.2.1.21). Catalysed by beta-glucosidase: BBSC_0885, BBSC_0825, BBSC_2546, BBSC_2550, BBSC_2553, BBSC_2440, BBSC_1965, BBSC_1970, BBSC_0883; beta-glucosidase: BBSC_0151.
  Starch <=> Dextrin + Maltose (R02112, EC 3.2.1.1, 3.2.1.133). Catalysed by cyclomaltodextrinase / maltogenic alpha-amylase / neopullulanase: BBSC_1110; maltose alpha-D-glucosyltransferase / alpha-amylase: BBSC_2484.
  Maltose => D-Glucose. Maltose + H2O <=> 2 D-Glucose (R00028, EC 3.2.1.20). Catalysed by alpha-glucosidase: BBSC_2499, BBSC_2507.
  Maltose <=> alpha,alpha-Trehalose (R01557, EC 5.4.99.16). Catalysed by maltose alpha-D-glucosyltransferase / alpha-amylase: BBSC_2484.
  Maltose => Maltose 6'-phosphate. Protein N(pi)-phospho-L-histidine + Maltose <=> Protein histidine + Maltose 6'-phosphate (R04111, EC 2.7.1.208). Catalysed by maltose PTS system EIICB or EIICBA component: BBSC_0342.
  Maltose => D-Glucose + Amylose. Amylose + n D-Glucose <=> n Maltose (R05196, EC 2.4.1.25). Catalysed by 4-alpha-glucanotransferase: BBSC_0496, BBSC_2491.
  Dextrin => D-Glucose. Dextrin + H2O <=> D-Glucose + Dextrin (R01791, EC 3.2.1.10). Catalysed by oligo-1,6-glucosidase: BBSC_2517.
  Cyclomaltodextrin => Maltodextrin. Cyclomaltodextrin + H2O <=> Maltodextrin (R03122, EC 3.2.1.54). Catalysed by cyclomaltodextrinase / maltogenic alpha-amylase / neopullulanase: BBSC_1110.
  Maltodextrin => Maltose. Maltodextrin + H2O <=> Maltose (R11262, EC 3.2.1.1, 3.2.1.133). Catalysed by cyclomaltodextrinase / maltogenic alpha-amylase / neopullulanase: BBSC_1110; maltose alpha-D-glucosyltransferase / alpha-amylase: BBSC_2484.
  Sucrose => D-Glucose + D-Fructose. Sucrose + H2O <=> D-Fructose + D-Glucose (R00801, EC 3.2.1.10, 3.2.1.20, 3.2.1.26). Catalysed by oligo-1,6-glucosidase: BBSC_2517; alpha-glucosidase: BBSC_2499, BBSC_2507; beta-fructofuranosidase: BBSC_1906.
  D-Fructose => D-Fructose 6-phosphate. ATP + D-Fructose <=> ADP + D-Fructose 6-phosphate (R00760, EC 2.7.1.4). Catalysed by fructokinase: BBSC_1800.
  Sucrose <=> D-Fructose + D-Glucose 1-phosphate. Sucrose + Orthophosphate <=> D-Fructose + D-Glucose 1-phosphate (R00803, EC 2.4.1.7). Catalysed by sucrose phosphorylase: BBSC_0141.
  Sucrose 6-phosphate => D-Fructose + D-Glucose 6-phosphate. Sucrose 6-phosphate + H2O <=> D-Fructose + D-Glucose 6-phosphate (R03921, EC 3.2.1.26). Catalysed by beta-fructofuranosidase: BBSC_1906.
  Sucrose => D-Fructose + Amylose. Sucrose + Amylose <=> D-Fructose + Amylose (R01823, EC 2.4.1.4). Catalysed by amylosucrase: BBSC_0382.
  Isomaltose => D-Glucose. Isomaltose + H2O <=> alpha-D-Glucose + D-Glucose (R01718, EC 3.2.1.10). Catalysed by oligo-1,6-glucosidase: BBSC_2517.
  1,3-beta-D-Glucan => D-Glucose. 1,3-beta-D-Glucan + H2O <=> D-Glucose + 1,3-beta-D-Glucan (R00308, EC 3.2.1.58). Catalysed by glucan 1,3-beta-glucosidase: BBSC_1966.
  beta-D-Glucoside => D-Glucose. beta-D-Glucoside + H2O <=> D-Glucose + ROH (R03527, EC 3.2.1.21). Catalysed by beta-glucosidase: BBSC_0885, BBSC_0825, BBSC_2546, BBSC_2550, BBSC_2553, BBSC_2440, BBSC_1965, BBSC_1970, BBSC_0883; beta-glucosidase: BBSC_0151.

## Modules complete in this genome
  Glycogen degradation, glycogen => glucose-6P (M00855)
